# Fanconi anemia pathway - Nelumbo nucifera (sacred lotus)
KEGG pathway nnu03460
Organism: Nelumbo nucifera (sacred lotus) (Eukaryotes > Plants > Eudicots > Lotus family)
Genes are placed on KEGG's reference pathway by orthology. The organism may not use every step.
Class: Genetic Information Processing > Replication and repair

The Fanconi anemia pathway is required for the efficient repair of damaged DNA, especially interstrand cross-links (ICLs). DNA ICL is directly recognized by FANCM and associated proteins, that recruit the FA core complex. The FA core complex monoubiquitinates FANCD2 and FANCI. The monoubiquitinated FANCD2/FANCI becomes an active form and interacts with a series of DNA repair proteins and facilitates downstream repair pathways. Fanconi anemia is caused by mutations in one of at least 13 FA genes and is characterized by congenital growth abnormalities, bone marrow failure and cancer predisposition.

[Interactions and regulation (reference wiring, genes placed by orthology)]
- ATR phosphorylates FANCM and 104598909 [FANCI].
- FANCM binds 104592753 [APITD1]/104593026 [STRA13].
- 104585918 [WDR48]/104588940 [WDR48] inhibits 104589128 [FANCL].
- EMB2423 activates ATR.
- The complex of FANCM + 104589128 [FANCL] + 104595209 [UBE2T] + 104592753 [APITD1]/104593026 [STRA13] ubiquitinates 104598909 [FANCI] and 104590503 [FANCD2].
- 104590503 [FANCD2] activates 104597269 [BRCA2].
- 104597269 [BRCA2] activates RAD51.
- The complex of RECQL3/RECQ4A + RMI1 + 104587154 [RMI2] + TOP3A/104590467 [TOP3] binds FANCM and RPA2/104588800 [RPA3].
- 104606809 [BRIP1] binds 104597269 [BRCA2].
- 104606809 [BRIP1] activates the complex of MLH1 + PMS1.
- 104597269 [BRCA2] activates RAD51C.

[Genes]
- ATR (104604322): serine/threonine-protein kinase ATR [K06640; EC 2.7.11.1]
- FANCM (104596846): ATP-dependent DNA helicase mph1 [K10896]
- 104592753: centromere protein S [K11511]
- 104593026: centromere protein X [K15360]
- EMB2423 (104591612): telomere length regulation protein TEL2 homolog [K11137]
- 104589128: E3 ubiquitin-protein ligase FANCL [K10606; EC 2.3.2.27]
- 104585918: WD repeat-containing protein 48 homolog [K15361]
- 104588940: WD repeat-containing protein 48 homolog [K15361]
- 104595209: uncharacterized LOC104595209 [K13960; EC 2.3.2.23]
- 104598909: Fanconi anemia group I protein homolog [K10895]
- 104590503: Fanconi anemia group D2 protein [K10891]
- 104597269: protein BREAST CANCER SUSCEPTIBILITY 2 homolog B-like [K08775]
- RAD51C (104602252): DNA repair protein RAD51 homolog 3 [K10870]
- RAD51 (104600454): DNA repair protein RAD51 homolog [K04482]
- 104606809: Fanconi anemia group J protein [K15362; EC 5.6.2.3]
- MLH1 (104608305): DNA mismatch repair protein MLH1 [K08734]
- PMS1 (104606160): DNA mismatch repair protein PMS1 [K10858]
- REV1 (104611687): DNA repair protein REV1 [K03515; EC 2.7.7.-]
- REV3 (104587586): DNA polymerase zeta catalytic subunit [K02350; EC 2.7.7.7]
- POLH (104599742): DNA polymerase eta [K03509; EC 2.7.7.7]
- 104590383: DNA polymerase kappa [K03511; EC 2.7.7.7]
- RMI1 (104591774): recQ-mediated genome instability protein 1 [K10990]
- 104587154: uncharacterized LOC104587154 [K15365]
- 104590467: DNA topoisomerase 3-beta [K03165; EC 5.6.2.1]
- TOP3A (104606675): DNA topoisomerase 3-alpha [K03165; EC 5.6.2.1]
- RECQL3 (104600525): ATP-dependent DNA helicase Q-like 3 [K10901; EC 5.6.2.4]
- RECQ4A (104606067): ATP-dependent DNA helicase Q-like 4A [K10901; EC 5.6.2.4]
- 104596361: replication protein
- 104597938: replication protein
- RPA1A (104600598): replication protein
- RPA2 (104600508): replication protein [K10739]
- 104588800: replication protein [K10740]
- MUS81 (104608879): crossover junction endonuclease MUS81 [K08991; EC 3.1.22.-]
- 104599954: crossover junction endonuclease EME1B [K10882; EC 3.1.22.-]
- UVH1 (104609822): DNA repair endonuclease UVH1 [K10848; EC 3.1.-.-]
- ERCC1 (104594017): DNA excision repair protein ERCC-1 [K10849]
- 104593798: structure-specific endonuclease subunit slx1 [K15078; EC 3.6.1.-]
- 104606295: structure-specific endonuclease subunit SLX1 [K15078; EC 3.6.1.-]
